One subsystem of EMBL GEMs Desulfohalobium retbaense DSM 5692, a genome-scale metabolic model of Desulfohalobium retbaense DSM 5692: 8 reactions and 5 genes.
The model file names no subsystems; reactions are grouped by the subsystem or pathway that their identifiers have in BiGG, VMH, KEGG or MetaCyc, so a group may be only a fragment of its pathway.

1. Adenosylhomocysteinase, EC 3.3.1.1
   S-Adenosyl-L-homocysteine + H2O <-> Adenosine + L-Homocysteine  (cytosol)
   Genes: WP_015752724.1

2. Methionine synthase, EC 2.1.1.13
   5-Methyltetrahydrofolate + L-Homocysteine -> H+ + L-Methionine + 5,6,7,8-Tetrahydrofolate  (cytosol)
   Genes: WP_015751123.1 or WP_015751308.1

3. Methionine adenosyltransferase, EC 2.5.1.6
   ATP + H2O + L-Methionine -> S-Adenosyl-L-methionine + Phosphate + Diphosphate  (cytosol)
   Genes: WP_015752723.1

4. Cytosine 5 methyltransferase, EC 2.1.1.37
   S-Adenosyl-L-methionine + Cytosine <-> S-Adenosyl-L-homocysteine + H+ + 5-Methylcytosine  (cytosol)

5. Methionine oxidation (spontaneous)
   Hydrogen peroxide + L-Methionine -> H2O + L-Methionine Sulfoxide  (cytosol)
   Genes: none (spontaneous)

6. L-methionine-S-oxide reductase, EC 1.8.4.14
   L-Methionine Sulfoxide + Reduced thioredoxin -> H2O + L-Methionine + Oxidized thioredoxin  (cytosol)
   Genes: WP_015752689.1

7. Methionine oxidation 2 (spontaneous)
   Hydrogen peroxide + L-Methionine -> H2O + L-methionine-R-sulfoxide  (cytosol)
   Genes: none (spontaneous)

8. L-methionine-R-sulfoxide reductase, EC 1.8.4.14
   L-methionine-R-sulfoxide + Reduced thioredoxin -> H2O + L-Methionine + Oxidized thioredoxin  (cytosol)
   Genes: WP_015752689.1

Subsystem: Methionine Metabolism